Pyridoxal 5'-phosphate salvage in Myroides pelagicus

Class: Cofactor metabolism. Proteins placed by automatic annotation (unreviewed entries).

Sub-pathway: pyridoxal 5'-phosphate from pyridoxine 5'-phosphate
Step 1 of 1: pyridoxal 5'-phosphate synthase (EC 1.4.3.5). Genes: pdxH (GJV77_12205, A0A7K1GP30)
  pyridoxine 5'-phosphate + O2 = pyridoxal 5'-phosphate + H2O2 [RHEA:15149]
  pyridoxamine 5'-phosphate + O2 + H2O = pyridoxal 5'-phosphate + H2O2 + NH4(+) [RHEA:15817]
